Pathway: Pinene, camphor and geraniol degradation - Guptibacillus hwajinpoensis
KEGG pathway phj00907
Organism: Guptibacillus hwajinpoensis (Prokaryotes > Bacteria > Bacilli > Guptibacillus)
Projected from a reference pathway through KEGG orthologs, so not all of it need apply to this organism.
Class: Metabolism > Metabolism of terpenoids and polyketides

Reactions:
  3-Hydroxy-3-(4-methylpent-3-en-1-yl)glutaryl-CoA => 7-Methyl-3-oxo-6-octenoyl-CoA. 3-Hydroxy-3-(4-methylpent-3-en-1-yl)glutaryl-CoA <=> 7-Methyl-3-oxo-6-octenoyl-CoA + Acetate (R08090, EC 4.1.3.4). Catalysed by hydroxymethylglutaryl-CoA lyase: LC071_03045.
  7-Methyl-3-oxo-6-octenoyl-CoA => 5-Methylhex-4-enoyl-CoA. 7-Methyl-3-oxo-6-octenoyl-CoA + CoA <=> 5-Methylhex-4-enoyl-CoA + Acetyl-CoA (R08091, EC 2.3.1.16). Catalysed by acetyl-CoA acyltransferase: LC071_07335.
  5-Methyl-3-oxo-4-hexenoyl-CoA => 3-Methylcrotonyl-CoA. 5-Methyl-3-oxo-4-hexenoyl-CoA + CoA <=> 3-Methylcrotonyl-CoA + Acetyl-CoA (R08095, EC 2.3.1.16). Catalysed by acetyl-CoA acyltransferase: LC071_07335.
